Mrpl49
Organism: Mus musculus (translated from human by orthology)
Identifier: Q9CQ40
Protein name: Large ribosomal subunit protein mL49

Regulation collected from pathway and interaction resources:
1. Creb1 (Cyclic AMP-responsive element-binding protein 1) induces transcription of Mrpl49 [IntAct; PMID 24315104]
2. Ncor1 induces transcription of Mrpl49 [IntAct; PMID 24315104]
3. Binding partners, no direction known: App [HINT, InnateDB; PMID 21244100, 21832049]